Solute transport > primary active transport > P-type ATPase superfamily > P2 family > P2A-type calcium cation-transporting ATPase (ECA)
Ceratophyllum demersum, MapMan bin assignment (PLAZA 5.0)

Identifier: 24.1.2.2.1
Parent bin: Solute transport > primary active transport > P-type ATPase superfamily > P2 family

Genes assigned to this bin (3):
- CDE01G0303
- CDE04G0253
- CDE07G1286
